Nucleotide excision repair - Entomomonas asaccharolytica
KEGG pathway eaz03420
Organism: Entomomonas asaccharolytica (Prokaryotes > Bacteria > other Gammaproteobacteria > Entomomonas)
The steps and any description are KEGG's general ones. This genome's genes are matched to them by orthology.
Class: Genetic Information Processing > Replication and repair

[Genes]
  mfd (JHT90_09580): transcription-repair coupling factor [K03723; EC 5.6.2.4]
  uvrA (JHT90_14760): excinuclease ABC subunit UvrA [K03701]
  uvrB (JHT90_09020): excinuclease ABC subunit UvrB [K03702]
  uvrC (JHT90_13515): excinuclease ABC subunit UvrC [K03703]
  uvrD (JHT90_00165): DNA helicase II [K03657; EC 5.6.2.4]
  polA (JHT90_00070): DNA polymerase I [K02335; EC 2.7.7.7]
  ligA (JHT90_12210): NAD-dependent DNA ligase LigA [K01972; EC 6.5.1.2]
